Organism: Tsukamurella pulmonis. Proteins placed by automatic annotation (unreviewed entries).

Other members. Genes: SAMN04489765_4330 (A0A1H1HL73)

Pathway: phytoene biosynthesis (carotenoid biosynthesis) in Tsukamurella pulmonis.
